Organism: Lonicera japonica
Source: MapMan bin assignment (PLAZA 5.0)

Genes assigned to this bin (3):
- Lj2A387G43
- Lj2A387T50
- Lj9A698G58

MapMan bin: Lipid metabolism > lipid degradation > phospholipase activities > phospholipase A1 activities > phospholipase A1 (PA-PLA1)
Identifier: 5.7.2.1.2
Parent bin: Lipid metabolism > lipid degradation > phospholipase activities > phospholipase A1 activities
